# Ribosome biogenesis in eukaryotes - Georgenia wutianyii
KEGG pathway gez03008
Organism: Georgenia wutianyii (Prokaryotes > Bacteria > Actinomycetota > Georgenia)
Genes are placed on KEGG's reference pathway by orthology. The organism may not use every step.
Only part of this genome's gene assignments is listed here.
Class: Genetic Information Processing > Translation

Ribosomes are the cellular factories responsible for making proteins. In eukaryotes, ribosome biogenesis involves the production and correct assembly of four rRNAs and about 80 ribosomal proteins. It requires hundreds of factors not present in the mature particle. In the absence of these proteins, ribosome biogenesis is stalled and cell growth is terminated even under optimal growth conditions. The primary pre-rRNA transcript is assembled into the 90S pre-ribosome, which contains both 40S and 60S assembly factors. Within this complex, the pre-rRNA is cleaved. pre-60S ribosomes are subjected to several sequential processing steps in the nucleoplasm involving numerous assembly intermediates before it is exported to the cytoplasm and matured into the 60S ribosomal subunit. The pre-40S ribosome is matured to the small ribosomal subunit in the cytoplasm by cleavage.

Genes
- FE251_10895: ribonuclease III [K03685; EC 3.1.26.3]
